Lanosterol biosynthesis in Fusarium austroafricanum

Class: Terpene metabolism. Proteins placed by automatic annotation (unreviewed entries).

Sub-pathway: lanosterol from farnesyl diphosphate
Step 1 of 3: squalene synthase (EC 2.5.1.21). Genes: F53441_12041 (A0A8H4K1G7)
  2 (2E,6E)-farnesyl diphosphate + NADPH + H(+) = squalene + 2 diphosphate + NADP(+) [RHEA:32295]
  2 (2E,6E)-farnesyl diphosphate + NADH + H(+) = squalene + 2 diphosphate + NAD(+) [RHEA:32299]
Step 2 of 3: squalene monooxygenase (EC 1.14.14.17). Genes: F53441_6050 (A0A8H4KJJ0)
  squalene + reduced [NADPH--hemoprotein reductase] + O2 = (S)-2,3-epoxysqualene + oxidized [NADPH--hemoprotein reductase] + H2O + H(+) [RHEA:25282]
